MapMan bin: Protein biosynthesis > organelle machinery > mitochondrial ribosome > large ribosomal subunit proteome > component mtRPL14
Species: Elaeis guineensis
Database: MapMan bin assignment (PLAZA 5.0)
Identifier: 17.7.1.1.13
Parent bin: Protein biosynthesis > organelle machinery > mitochondrial ribosome > large ribosomal subunit proteome

Genes assigned to this bin (1):
- p5.00_sc00114_p0013
